7-cyano-7-deazaguanine biosynthesis in Lancefieldella parvula DSM 20469

Class: Purine metabolism. Proteins placed by automatic annotation (unreviewed entries).

Member: 6-carboxytetrahydropterin synthase (EC 4.1.2.50). Genes: Apar_1089 (C8W7S6)
  7,8-dihydroneopterin 3'-triphosphate + H2O = 6-carboxy-5,6,7,8-tetrahydropterin + triphosphate + acetaldehyde + 2 H(+) [RHEA:27966]
